Organism: Chenopodium quinoa
Source: MapMan bin assignment (MapMan store resource 546)

Genes assigned to this bin (2):
- aur62003198-ra
- aur62008015-ra

MapMan bin: Secondary metabolism > terpenoids > isoprenyl diphosphate biosynthesis > geranyl diphosphate synthase complex > catalytic subunit LSU/IDS11
Identifier: 9.1.3.1.1
Parent bin: Secondary metabolism > terpenoids > isoprenyl diphosphate biosynthesis > geranyl diphosphate synthase complex
